A KEGG organism pathway
Organism: Pigmentiphaga sp. H8 (Prokaryotes > Bacteria > Betaproteobacteria > Pigmentiphaga)
Genes are placed on KEGG's reference pathway by orthology. The organism may not use every step.

Reaction sequence 1 (genes listed for only part of it):
1) L-Glutamate => 4-Aminobutanoate. Reaction R00261. No gene is listed for this step.
2) 4-Aminobutanoate <=> Succinate semialdehyde. 4-Aminobutanoate + 2-Oxoglutarate <=> Succinate semialdehyde + L-Glutamate (R01648, EC 2.6.1.19). Catalysed by 4-aminobutyrate aminotransferase / (S)-3-amino-2-methylpropionate transaminase / 5-aminovalerate transaminase: EGT29_20370.
3) Succinate semialdehyde => Succinate. Succinate semialdehyde + NAD+ + H2O <=> Succinate + NADH + H+ (R00713, EC 1.2.1.16, 1.2.1.24). Catalysed by succinate-semialdehyde dehydrogenase / glutarate-semialdehyde dehydrogenase: EGT29_10185, EGT29_11440, EGT29_15575, EGT29_16310, EGT29_16780, EGT29_18115, EGT29_21885, EGT29_22420, EGT29_23785, EGT29_25070; succinate-semialdehyde dehydrogenase: EGT29_26745. Alternatively: Succinate semialdehyde + NADP+ + H2O <=> Succinate + NADPH + H+ (R00714, EC 1.2.1.16, 1.2.1.79). Catalysed by succinate-semialdehyde dehydrogenase / glutarate-semialdehyde dehydrogenase: EGT29_10185, EGT29_11440, EGT29_15575, EGT29_16310, EGT29_16780, EGT29_18115, EGT29_21885, EGT29_22420, EGT29_23785, EGT29_25070; succinate-semialdehyde dehydrogenase: EGT29_26745.

Further reactions:
L-Glutamate <=> Ammonia + 2-Oxoglutarate. L-Glutamate + NADP+ + H2O <=> 2-Oxoglutarate + Ammonia + NADPH + H+ (R00248, EC 1.4.1.13, 1.4.1.4). Catalysed by glutamate dehydrogenase (NADP+): EGT29_19530; glutamate synthase (NADPH) large chain: EGT29_24920; glutamate synthase (NADPH) small chain: EGT29_24915.
L-Glutamine + 2-Oxoglutarate => L-Glutamate. 2 L-Glutamate + NADP+ <=> L-Glutamine + 2-Oxoglutarate + NADPH + H+ (R00114, EC 1.4.1.13). Catalysed by glutamate synthase (NADPH) large chain: EGT29_24920; glutamate synthase (NADPH) small chain: EGT29_24915.
L-Glutamate => L-Glutamine. ATP + L-Glutamate + Ammonia <=> ADP + Orthophosphate + L-Glutamine (R00253, EC 6.3.1.2). Catalysed by glutamine synthetase: EGT29_09150.
L-Glutamine => Ammonia + L-Glutamate. L-Glutamine + H2O <=> L-Glutamate + Ammonia (R00256, EC 6.3.5.5). Catalysed by carbamoyl-phosphate synthase large subunit: EGT29_19005; carbamoyl-phosphate synthase small subunit: EGT29_19010.
L-Glutamine => Carbamoyl phosphate. 2 ATP + L-Glutamine + HCO3- + H2O <=> 2 ADP + Orthophosphate + L-Glutamate + Carbamoyl phosphate (R00575, EC 6.3.5.5). Catalysed by carbamoyl-phosphate synthase large subunit: EGT29_19005; carbamoyl-phosphate synthase small subunit: EGT29_19010.
L-Glutamine => D-Glucosamine 6-phosphate. L-Glutamine + D-Fructose 6-phosphate <=> L-Glutamate + D-Glucosamine 6-phosphate (R00768, EC 2.6.1.16). Catalysed by glutamine---fructose-6-phosphate transaminase (isomerizing): glmS (EGT29_25630).
L-Glutamine => 5-Phosphoribosylamine. 5-Phosphoribosylamine + Diphosphate + L-Glutamate <=> L-Glutamine + 5-Phospho-alpha-D-ribose 1-diphosphate + H2O (R01072, EC 2.4.2.14). Catalysed by amidophosphoribosyltransferase: EGT29_12255.
(S)-1-Pyrroline-5-carboxylate <=> L-Glutamate. (S)-1-Pyrroline-5-carboxylate + NAD+ + 2 H2O <=> L-Glutamate + NADH + H+ (R00707, EC 1.2.1.88). Catalysed by RHH-type transcriptional regulator, proline utilization regulon repressor / proline dehydrogenase / delta 1-pyrroline-5-carboxylate dehydrogenase: EGT29_06975.
(S)-1-Pyrroline-5-carboxylate <=> L-Glutamate. (S)-1-Pyrroline-5-carboxylate + NADP+ + 2 H2O <=> L-Glutamate + NADPH + H+ (R00708, EC 1.2.1.88). Catalysed by RHH-type transcriptional regulator, proline utilization regulon repressor / proline dehydrogenase / delta 1-pyrroline-5-carboxylate dehydrogenase: EGT29_06975.
L-Alanine <=> Pyruvate. L-Alanine + 2-Oxoglutarate <=> Pyruvate + L-Glutamate (R00258, EC 2.6.1.2). Catalysed by alanine-synthesizing transaminase: EGT29_12595.
L-Alanine => Pyruvate. L-Alanine + Glyoxylate <=> Pyruvate + Glycine (R00369, EC 2.6.1.44). Catalysed by alanine-glyoxylate transaminase / serine-glyoxylate transaminase / serine-pyruvate transaminase: EGT29_13880.
L-Aspartate => L-Alanine. L-Aspartate <=> L-Alanine + CO2 (R00397, EC 4.1.1.12). Catalysed by aspartate 4-decarboxylase: EGT29_14105.
L-Asparagine => L-Aspartate. L-Asparagine + H2O <=> L-Aspartate + Ammonia (R00485, EC 3.5.1.1). Catalysed by L-asparaginase: EGT29_13540, EGT29_20890, EGT29_22860.
L-Aspartate => Fumarate. L-Aspartate <=> Fumarate + Ammonia (R00490, EC 4.3.1.1). Catalysed by aspartate ammonia-lyase: aspA (EGT29_04390).
L-Aspartate <=> D-Aspartate (R00491, EC 5.1.1.13). Catalysed by aspartate racemase: EGT29_00275, EGT29_26585.
L-Aspartate <=> L-Asparagine. ATP + L-Aspartate + L-Glutamine + H2O <=> AMP + Diphosphate + L-Asparagine + L-Glutamate (R00578, EC 6.3.5.4). Catalysed by asparagine synthase (glutamine-hydrolysing): asnB (EGT29_04965).
L-Aspartate => N6-(1,2-Dicarboxyethyl)-AMP. GTP + IMP + L-Aspartate <=> GDP + Orthophosphate + N6-(1,2-Dicarboxyethyl)-AMP (R01135, EC 6.3.4.4). Catalysed by adenylosuccinate synthase: EGT29_13465.
N6-(1,2-Dicarboxyethyl)-AMP => Fumarate. N6-(1,2-Dicarboxyethyl)-AMP <=> Fumarate + AMP (R01083, EC 4.3.2.2). Catalysed by adenylosuccinate lyase: EGT29_06605.
L-Aspartate => N-Carbamoyl-L-aspartate. Carbamoyl phosphate + L-Aspartate <=> Orthophosphate + N-Carbamoyl-L-aspartate (R01397, EC 2.1.3.2). Catalysed by aspartate carbamoyltransferase catalytic subunit: EGT29_04590.
L-Aspartate => N-(L-Arginino)succinate. ATP + L-Citrulline + L-Aspartate <=> AMP + Diphosphate + N-(L-Arginino)succinate (R01954, EC 6.3.4.5). Catalysed by argininosuccinate synthase: EGT29_18525.
N-(L-Arginino)succinate => Fumarate. N-(L-Arginino)succinate <=> Fumarate + L-Arginine (R01086, EC 4.3.2.1). Catalysed by argininosuccinate lyase: argH (EGT29_07870), argH (EGT29_12555), argH (EGT29_23280), argH (EGT29_26595).

The pathway described above: Alanine, aspartate and glutamate metabolism - Pigmentiphaga sp. H8
KEGG pathway pig00250
Class: Metabolism > Amino acid metabolism
